One subsystem of AGORA2 Dorea longicatena ERR1022324, a genome-scale metabolic model of Dorea longicatena ERR1022324, version 2.01: 3 reactions and 5 genes.

reaction | equation | compartment | EC | gene rule | PMID
biotin-carboxyl-carrier-protein:carbon-dioxide ligase (ADP-forming) | Holocarboxylase (biotin covalent bound to Lys residue of apoC) + ATP + Bicarbonate → ADP + Carboxybiotin-carboxyl-carrier protein + H+ + phosphate | cytosol | - | ERR1022324.contigs.RAST.CDS.90 and ERR1022324.contigs.RAST.CDS.1999 and unknown gene and ERR1022324.contigs.RAST.CDS.2001 | -
dethiobiotin synthase | ATP + CO2 + 7,8-Diaminononanoate → ADP + Dethiobiotin + 3 H+ + phosphate | cytosol | 6.3.3.3 | ERR1022324.contigs.RAST.CDS.2643 | -
Biotin synthase | S-Adenosyl-L-methionine + Dethiobiotin + Sulfur → Biotin + 5-Deoxyadenosine + H+ + L-methionine | cytosol | 2.8.1.6 | ERR1022324.contigs.RAST.CDS.2108 | -

Subsystem: Biotin metabolism